Organism: Prunus persica
Source: PpersicaCyc enzyme list, placed on PMN pathways by enzyme name (computationally predicted pathway/genome database)

Steps:
1. H+ + pyruvate => acetaldehyde + CO2 (EC 4.1.1.1)
   enzyme: pyruvate decarboxylase, encoded by Prupe.6G054000, Prupe.6G280800, Prupe.4G058300
2. acetaldehyde + NADH + H+ <=> ethanol + NAD+ (EC 1.1.1.1)
   enzyme: alcohol dehydrogenase, encoded by Prupe.6G022900, Prupe.5G200700, Prupe.5G245200, Prupe.5G132300, Prupe.2G328800, Prupe.8G018400, Prupe.8G207400, Prupe.8G212700, Prupe.8G207200, Prupe.8G018100, Prupe.8G207100, Prupe.8G018300, Prupe.1G543900, Prupe.8G207300, Prupe.8G018600, Prupe.1G356700

Genes (19): Prupe.6G054000, Prupe.6G280800, Prupe.4G058300, Prupe.6G022900, Prupe.5G200700, Prupe.5G245200, Prupe.5G132300, Prupe.2G328800, Prupe.8G018400, Prupe.8G207400, Prupe.8G212700, Prupe.8G207200, Prupe.8G018100, Prupe.8G207100, Prupe.8G018300, Prupe.1G543900, Prupe.8G207300, Prupe.8G018600, Prupe.1G356700

Pathway name: pyruvate fermentation to ethanol II

Identifier: PWY-5486
Synonyms: pyruvic acid fermentation to ethanol II
Pathway class: Pyruvate Fermentation to Ethanol
Linked pathways: pyruvate -> chitin deacetylation
Evidence in the reference record: computational

Summary (from the reference record of this pathway):
Plants need to be able to survive under low oxygen conditions, for example, during flooding. In order to be able to maintain glycolysis under these conditions, they need to regenerate NAD+ through fermentation. There is evidence for the presence of the two enzymes required for the conversion of pyruvate to ethanol via an acetaldehyde intermediate in Arabidopsis [PMID 12857811]. In general, this is a common natural pathway that is also used for the generation of alcoholic beverages and breads. The enzyme pyruvate decarboxylase (PDC) catalyzes the key step of this pathway. This enzyme is common in higher plants and fungi, but is rare in prokaryotes, and completely absent in animals[PMID 9655927]. The only prokaryotes in which PDC activity has been confirmed (as of 2007) are Zymomonas mobilis, Sarcina ventriculi, Clostridium botulinum, Acetobacter species and Erwinia amylovora. While the pathway in mostly known for its occurence in yeast, it is also common in higher plants upon conditions of oxygen deprivation caused by flooding (see sucrose degradation II (sucrose synthase)). General Background This pathway describes a fermentation of pyruvate to ethanol, a common natural pathway that is also used for the generation of alcoholic beverages and breads. The enzyme ENZRXN-12106 (PDC) catalyzes the key step of this pathway. This enzyme is common in higher plants and fungi, but is rare in prokaryotes, and completely absent in animals [PMID 9655927]. The only prokaryotes in which PDC activity has been confirmed (as of 2007) are Zymomonas mobilis, Clostridium ventriculi, Clostridium botulinum, Acetobacter species and Erwinia amylovora. While the pathway in mostly known for its occurence in yeast, it is also common in higher plants upon conditions of oxygen deprivation caused by flooding (see sucrose degradation II (sucrose synthase)).
